# Campylobacter jejuni subsp. jejuni 81-176

Carbohydrate-active enzymes of this genome, by CAZy family (locus or protein name [GenBank protein]).
Taxonomy ID: 354242
Lineage: cellular organisms; Bacteria; Pseudomonadati; Campylobacterota; Epsilonproteobacteria; Campylobacterales; Campylobacteraceae; Campylobacter; Campylobacter jejuni; Campylobacter jejuni subsp. jejuni
Glycoside Hydrolases (GH) in 3 proteins; GlycosylTransferases (GT) in 30 proteins; Carbohydrate Esterases (CE) in 1 proteins; Carbohydrate-Binding Modules (CBM) in 1 proteins

GH23
  CJJ81176_0859 [EAQ72280.1]
GH23+CBM50
  CJJ81176_0673 [EAQ73142.1]
GHnc
  CJJ81176_1517 [EAQ72537.1]
GT2
  CJJ81176_1153 [EAQ72259.2]
  CJJ81176_1145 (PglI) [EAQ72079.1]
  CJJ81176_1163 (WaaV) [EAQ72133.1]
  CJJ81176_1432 [EAQ72594.1]
  CJJ81176_1433 [AAR01892.1]
  CJJ81176_1155 (fragment) [EAQ72166.1]
  CJJ81176_1156 (fragment) [EAQ72078.1]
GT2+GT2
  CJJ81176_1152 [EAQ72223.1]
GT4
  CJJ81176_1146 [EAQ72167.2]
  CJJ81176_1144 (PglJ) [EAQ72090.1]
  CJJ81176_1142 (PglA) [EAQ72263.1]
GT8
  CJJ81176_1434 [AAR01893.1]
GT9
  heptosyltransferase I (fragment) [ABA29492.1]
  CJJ81176_1150 (WaaC) [EAQ72162.1]
  CJJ81176_1164 (WaaF) [EAQ72156.1]
GT19
  CJJ81176_0314 (LpxB) [EAQ73067.1]
GT25
  CJJ81176_1165 [EAQ72251.1]
GT28
  CJJ81176_1058 (MurG) [EAQ72050.1]
GT30
  CJJ81176_0730 (WaaA) [EAQ72384.1]
GT42
  multi-functionnal CMP-Neu5Ac : α-N-acetylneuraminate α-2,8-sialyltransferase and CMP-Neu5Ac: β-galactoside α-2,3-sialyltransferase (CJJ81176_1157) [EAQ72171.1]
GT51
  CJJ81176_0070 [EAQ72027.1]
  CJJ81176_0536 (PbpA) [EAQ73315.1]
GT66
  Undecaprenyl-diphosphooligosaccharide--protein glycotransferase (PglB;WlaF) [AAK97438.1]
GT82
  CJJ81176_1160 [EAQ72207.1]
  CJJ81176_1154 [EAQ72250.1]
GT107+GT107
  CJJ81176_1413 [EAQ72641.1]
GT119
  CJJ81176_1297 [EAQ72692.1]
  CJJ81176_1057 [EAQ72213.1]
GTnc
  CJJ81176_1436 [CAI38887.1]
  CJJ81176_1329 [EAQ72677.1]
CE11
  CJJ81176_0167 (LpxC) [EAQ73166.1]